MapMan bin: RNA processing > organelle machinery > RNA modification > C-to-U RNA editing > PPR-type RNA editing factor activities > RNA editing factor (MEF18)
Species: Cucumis sativus
Database: MapMan bin assignment (MapMan store resource 536)
Identifier: 16.6.2.2.4.13
Parent bin: RNA processing > organelle machinery > RNA modification > C-to-U RNA editing > PPR-type RNA editing factor activities

Genes assigned to this bin (1):
- csav3_6g018530
